# Selenocompound metabolism - Rhizophagus irregularis
KEGG pathway rie00450
Organism: Rhizophagus irregularis (Eukaryotes > Fungi > Fungi incertae sedis > Mucoromycota)
Genes are placed on KEGG's reference pathway by orthology. The organism may not use every step.
Class: Metabolism > Metabolism of other amino acids

Reactions
* L-Selenocysteine => L-Selenocystathionine. O-Phosphorylhomoserine + L-Selenocysteine <=> L-Selenocystathionine + Orthophosphate (R04944, EC 2.5.1.48). Catalysed by cystathionine gamma-synthase: OCT59_018399.
* Selenohomocysteine => L-Selenomethionine. Selenohomocysteine + 5-Methyltetrahydropteroyltri-L-glutamate <=> L-Selenomethionine + Tetrahydropteroyltri-L-glutamate (R09365, EC 2.1.1.13). Catalysed by 5-methyltetrahydrofolate--homocysteine methyltransferase: OCT59_018200.
* L-Selenocysteine => L-Selenocystathionine. O-Succinyl-L-homoserine + L-Selenocysteine <=> L-Selenocystathionine + Succinate (R04946, EC 2.5.1.48). Catalysed by cystathionine gamma-synthase: OCT59_018399.
